Vitamins and Cofactor Biosynthesis in Bifidobacterium reuteri DSM 23975
Subsystem of EMBL GEMs Bifidobacterium reuteri DSM 23975, a genome-scale metabolic model of Bifidobacterium reuteri DSM 23975. It holds 4 reactions and 2 genes.
The model file names no subsystems; reactions are grouped by the subsystem or pathway that their identifiers have in BiGG, VMH, KEGG or MetaCyc, so a group may be only a fragment of its pathway.

reaction | equation | compartment | EC | gene rule | PMID
HMPK2: Hydroxymethylpyrimidine kinase (CTP) | 4-Amino-5-hydroxymethyl-2-methylpyrimidine + CTP => 4-Amino-2-methyl-5-phosphomethylpyrimidine + CDP + H+ | cytosol | - | WP_044095927.1 | -
HMPK3: Hydroxymethylpyrimidine kinase (UTP) | 4-Amino-5-hydroxymethyl-2-methylpyrimidine + UTP => 4-Amino-2-methyl-5-phosphomethylpyrimidine + H+ + UDP | cytosol | - | WP_044095927.1 | -
HMPK4: Hydroxymethylpyrimidine kinase (GTP) | 4-Amino-5-hydroxymethyl-2-methylpyrimidine + GTP => 4-Amino-2-methyl-5-phosphomethylpyrimidine + GDP + H+ | cytosol | - | WP_044095927.1 | -
MECDPDH4: 2C-methyl-D-erythritol 2,4 cyclodiphosphate dehydratase | 2-C-methyl-D-erythritol 2,4-cyclodiphosphate + H+ + Ferredoxin (reduced form 4:2) => 1-hydroxy-2-methyl-2-(E)-butenyl 4-diphosphate + H2O + Ferredoxin (oxidized form 4:2) | cytosol | - | WP_044090061.1 | -